Tyrosine, Tryptophan, and Phenylalanine Metabolism in Garciella nitratireducens DSM 15102
Subsystem of EMBL GEMs Garciella nitratireducens DSM 15102, a genome-scale metabolic model of Garciella nitratireducens DSM 15102. It holds 20 reactions and 22 genes.
The model file names no subsystems; reactions are grouped by the subsystem or pathway that their identifiers have in BiGG, VMH, KEGG or MetaCyc, so a group may be only a fragment of its pathway.

- D-Erythrose 4-phosphate + H2O + Phosphoenolpyruvate -> 2-Dehydro-3-deoxy-D-arabino-heptonate 7-phosphate + Phosphate in the cytosol. 3-deoxy-D-arabino-heptulosonate 7-phosphate synthetase (EC 2.5.1.54), encoded by WP_087678945.1.
- 2-Dehydro-3-deoxy-D-arabino-heptonate 7-phosphate -> 3-Dehydroquinate + Phosphate in the cytosol. 3-dehydroquinate synthase (EC 4.2.3.4), encoded by WP_087678943.1.
- 3-Dehydroquinate -> 3-Dehydroshikimate + H2O in the cytosol. 3-dehydroquinate dehydratase, irreversible (EC 4.2.1.10), encoded by WP_087679228.1.
- 3-Dehydroshikimate + H+ + Nicotinamide adenine dinucleotide phosphate - reduced <-> Nicotinamide adenine dinucleotide phosphate + Shikimate in the cytosol. Shikimate dehydrogenase (EC 1.1.1.282), encoded by WP_087678994.1.
- ATP + Shikimate -> ADP + H+ + Shikimate 5-phosphate in the cytosol. Shikimate kinase (EC 2.7.1.71), encoded by WP_087678084.1.
- Phosphoenolpyruvate + Shikimate 5-phosphate <-> 5-O-(1-Carboxyvinyl)-3-phosphoshikimate + Phosphate in the cytosol. 3-phosphoshikimate 1-carboxyvinyltransferase (EC 2.5.1.19), encoded by WP_087678942.1.
- 5-O-(1-Carboxyvinyl)-3-phosphoshikimate -> Chorismate + Phosphate in the cytosol. Chorismate synthase (EC 4.2.3.5), encoded by WP_087678085.1.
- Chorismate + L-Glutamine -> Anthranilate + L-Glutamate + H+ + Pyruvate in the cytosol. Anthranilate synthase (EC 4.1.3.27), encoded by WP_087678549.1 or (WP_087679218.1 and WP_087679219.1).
- Anthranilate + 5-Phospho-alpha-D-ribose 1-diphosphate -> Diphosphate + N-(5-Phospho-D-ribosyl)anthranilate in the cytosol. Anthranilate phosphoribosyltransferase (EC 2.4.2.18), encoded by WP_087679220.1.
- N-(5-Phospho-D-ribosyl)anthranilate -> 1-(2-Carboxyphenylamino)-1-deoxy-D-ribulose 5-phosphate in the cytosol. Phosphoribosylanthranilate isomerase (irreversible) (EC 5.3.1.24), encoded by WP_087679222.1.
- 1-(2-Carboxyphenylamino)-1-deoxy-D-ribulose 5-phosphate + H+ -> C'-(3-Indolyl)-glycerol 3-phosphate + CO2 + H2O in the cytosol. Indole-3-glycerol-phosphate synthase (EC 4.1.1.48), encoded by WP_087679221.1.
- C'-(3-Indolyl)-glycerol 3-phosphate + L-Serine -> Glyceraldehyde 3-phosphate + H2O + L-Tryptophan in the cytosol. Tryptophan synthase (indoleglycerol phosphate) (EC 4.2.1.20), encoded by WP_087679223.1 and WP_087679224.1.
- H2O + L-Tryptophan <-> Indole + Ammonium + Pyruvate in the cytosol. Tryptophanase (L-tryptophan) (EC 4.1.99.1), encoded by WP_087678178.1.
- Indole + L-Serine -> H2O + L-Tryptophan in the cytosol. Tryptophan synthase (indole) (EC 4.2.1.20), encoded by WP_087679223.1.
- C'-(3-Indolyl)-glycerol 3-phosphate -> Glyceraldehyde 3-phosphate + Indole in the cytosol. Tryptophan synthase (indoleglycerol phosphate) (EC 4.2.1.20), encoded by WP_087679224.1.
- 2-Oxoglutarate + L-Phenylalanine <-> L-Glutamate + Phenylpyruvate in the cytosol. Phenylalanine transaminase (EC 2.6.1.9), encoded by WP_087677593.1 or WP_087678055.1 or WP_087679468.1.
- 2-Oxoglutarate + L-Tyrosine <-> 3-(4-Hydroxyphenyl)pyruvate + L-Glutamate in the cytosol. Tyrosine transaminase (EC 2.6.1.1, 2.6.1.5, 2.6.1.57), encoded by WP_087677593.1 or WP_087678055.1 or WP_087679468.1.
- Chorismate -> Prephenate in the cytosol. Chorismate mutase (EC 5.4.99.5), encoded by WP_087677502.1 or WP_087678941.1 or WP_087678945.1.
- Nicotinamide adenine dinucleotide + Prephenate -> 3-(4-Hydroxyphenyl)pyruvate + CO2 + Nicotinamide adenine dinucleotide - reduced in the cytosol. Prephenate dehydrogenase (EC 1.3.1.12), encoded by WP_087678944.1.
- H+ + Prephenate -> CO2 + H2O + Phenylpyruvate in the cytosol. Prephenate dehydratase (EC 4.2.1.91), encoded by WP_087678941.1.

Genes: WP_087679220.1, WP_087678549.1, WP_087679218.1, WP_087679219.1, WP_087677502.1, WP_087678941.1, WP_087678945.1, WP_087678085.1, WP_087678943.1, WP_087679228.1, WP_087679221.1, WP_087677593.1, WP_087678055.1, WP_087679468.1, WP_087678944.1, WP_087679222.1, WP_087678942.1, WP_087678994.1, WP_087678084.1, WP_087678178.1, WP_087679223.1, WP_087679224.1